DTMP biosynthesis via salvage pathway in Xenopus laevis

Class: Pyrimidine metabolism. Proteins placed by automatic annotation (unreviewed entries).

Sub-pathway: dTMP from thymine
Step 1 of 2: thymidine phosphorylase (EC 2.4.2.4); pyrimidine-nucleoside phosphorylase (EC 2.4.2.2). Genes: tymp.L (A0A1L8GZP9)
  thymidine + phosphate = 2-deoxy-alpha-D-ribose 1-phosphate + thymine [RHEA:16037]
